Peptidoglycan biosynthesis - Streptomyces reticuli
KEGG pathway srw00550
Organism: Streptomyces reticuli (Prokaryotes > Bacteria > Actinomycetota > Streptomyces)
Projected from a reference pathway through KEGG orthologs, so not all of it need apply to this organism.
Class: Metabolism > Glycan biosynthesis and metabolism

[Reactions]
  UDP-N-acetyl-alpha-D-glucosamine => UDP-N-acetyl-3-(1-carboxyvinyl)-D-glucosamine. Phosphoenolpyruvate + UDP-N-acetyl-alpha-D-glucosamine <=> UDP-N-acetyl-3-(1-carboxyvinyl)-D-glucosamine + Orthophosphate (R00660, EC 2.5.1.7). Catalysed by UDP-N-acetylglucosamine 1-carboxyvinyltransferase: murAA_1 (TUE45_03541), murAA_2 (TUE45_06609).
  UDP-N-acetyl-3-(1-carboxyvinyl)-D-glucosamine => UDP-N-acetylmuramate. UDP-N-acetylmuramate + NAD+ <=> UDP-N-acetyl-3-(1-carboxyvinyl)-D-glucosamine + NADH + H+ (R03191, EC 1.3.1.98). Catalysed by UDP-N-acetylmuramate dehydrogenase: murB (TUE45_05182).
  UDP-N-acetylmuramate => UDP-N-acetylmuramoyl-L-alanine. ATP + UDP-N-acetylmuramate + L-Alanine <=> ADP + Orthophosphate + UDP-N-acetylmuramoyl-L-alanine (R03193, EC 6.3.2.8). Catalysed by UDP-N-acetylmuramate--alanine ligase: murC (TUE45_06668).
  UDP-N-acetylmuramoyl-L-alanine => UDP-N-acetylmuramoyl-L-alanyl-D-glutamate. ATP + UDP-N-acetylmuramoyl-L-alanine + D-Glutamate <=> ADP + Orthophosphate + UDP-N-acetylmuramoyl-L-alanyl-D-glutamate (R02783, EC 6.3.2.9). Catalysed by UDP-N-acetylmuramoylalanine--D-glutamate ligase: murD (TUE45_02614).
  UDP-N-acetylmuramoyl-L-alanyl-gamma-D-glutamyl-L-lysine + D-Alanyl-D-alanine => UDPMurNAc(oyl-L-Ala-D-gamma-Glu-L-Lys-D-Ala-D-Ala). ATP + UDP-N-acetylmuramoyl-L-alanyl-gamma-D-glutamyl-L-lysine + D-Alanyl-D-alanine <=> ADP + Orthophosphate + UDPMurNAc(oyl-L-Ala-D-gamma-Glu-L-Lys-D-Ala-D-Ala) (R04573, EC 6.3.2.10). Catalysed by UDP-N-acetylmuramoyl-tripeptide--D-alanyl-D-alanine ligase: murF (TUE45_02616).
  UDPMurNAc(oyl-L-Ala-D-gamma-Glu-L-Lys-D-Ala-D-Ala) + di-trans,poly-cis-Undecaprenyl phosphate => MurAc(oyl-L-Ala-D-gamma-Glu-L-Lys-D-Ala-D-Ala)-diphospho-undecaprenol. UDPMurNAc(oyl-L-Ala-D-gamma-Glu-L-Lys-D-Ala-D-Ala) + di-trans,poly-cis-Undecaprenyl phosphate <=> UMP + MurAc(oyl-L-Ala-D-gamma-Glu-L-Lys-D-Ala-D-Ala)-diphospho-undecaprenol (R05629, EC 2.7.8.13). Catalysed by phospho-N-acetylmuramoyl-pentapeptide-transferase: mraY (TUE45_02615).
  MurAc(oyl-L-Ala-D-gamma-Glu-L-Lys-D-Ala-D-Ala)-diphospho-undecaprenol => Undecaprenyl-diphospho-N-acetylmuramoyl-(N-acetylglucosamine)-L-alanyl-gamma-D-glutamyl-L-lysyl-D-alanyl-D-alanine. MurAc(oyl-L-Ala-D-gamma-Glu-L-Lys-D-Ala-D-Ala)-diphospho-undecaprenol + UDP-N-acetyl-alpha-D-glucosamine <=> Undecaprenyl-diphospho-N-acetylmuramoyl-(N-acetylglucosamine)-L-alanyl-gamma-D-glutamyl-L-lysyl-D-alanyl-D-alanine + UDP (R05662, EC 2.4.1.227). Catalysed by UDP-N-acetylglucosamine--N-acetylmuramyl-(pentapeptide) pyrophosphoryl-undecaprenol N-acetylglucosamine transferase: murG (TUE45_02612).
  Undecaprenyl-diphospho-N-acetylmuramoyl-(N-acetylglucosamine)-L-alanyl-gamma-D-glutamyl-L-lysyl-D-alanyl-D-alanine => Undecaprenyl-diphospho-N-acetylmuramoyl-(N-acetylglucosamine)-L-alanyl-D-isoglutaminyl-L-lysyl-D-alanyl-D-alanine. ATP + Undecaprenyl-diphospho-N-acetylmuramoyl-(N-acetylglucosamine)-L-alanyl-gamma-D-glutamyl-L-lysyl-D-alanyl-D-alanine + Ammonia <=> ADP + Orthophosphate + Undecaprenyl-diphospho-N-acetylmuramoyl-(N-acetylglucosamine)-L-alanyl-D-isoglutaminyl-L-lysyl-D-alanyl-D-alanine (R05030, EC 6.3.5.13). Catalysed by lipid II isoglutaminyl synthase (glutamine-hydrolysing): cobB_1 (TUE45_01604); lipid II isoglutaminyl synthase (glutamine-hydrolysing): TUE45_01603.
  UDP-N-acetylmuramoyl-L-alanyl-D-glutamate => UDP-N-acetylmuramoyl-L-alanyl-gamma-D-glutamyl-meso-2,6-diaminopimelate. ATP + UDP-N-acetylmuramoyl-L-alanyl-D-glutamate + meso-2,6-Diaminoheptanedioate <=> ADP + Orthophosphate + UDP-N-acetylmuramoyl-L-alanyl-gamma-D-glutamyl-meso-2,6-diaminopimelate (R02788, EC 6.3.2.13). Catalysed by UDP-N-acetylmuramoyl-L-alanyl-D-glutamate--2,6-diaminopimelate ligase: murE (TUE45_02617).
  UDP-N-acetylmuramoyl-L-alanyl-gamma-D-glutamyl-meso-2,6-diaminopimelate + D-Alanyl-D-alanine => UDP-N-acetylmuramoyl-L-alanyl-D-glutamyl-6-carboxy-L-lysyl-D-alanyl-D-alanine. ATP + UDP-N-acetylmuramoyl-L-alanyl-gamma-D-glutamyl-meso-2,6-diaminopimelate + D-Alanyl-D-alanine <=> ADP + Orthophosphate + UDP-N-acetylmuramoyl-L-alanyl-D-glutamyl-6-carboxy-L-lysyl-D-alanyl-D-alanine (R04617, EC 6.3.2.10). Catalysed by UDP-N-acetylmuramoyl-tripeptide--D-alanyl-D-alanine ligase: murF.
  UDP-N-acetylmuramoyl-L-alanyl-D-glutamyl-6-carboxy-L-lysyl-D-alanyl-D-alanine + di-trans,poly-cis-Undecaprenyl phosphate => Undecaprenyl-diphospho-N-acetylmuramoyl-L-alanyl-D-glutamyl-meso-2,6-diaminopimeloyl-D-alanyl-D-alanine. UDP-N-acetylmuramoyl-L-alanyl-D-glutamyl-6-carboxy-L-lysyl-D-alanyl-D-alanine + di-trans,poly-cis-Undecaprenyl phosphate <=> UMP + Undecaprenyl-diphospho-N-acetylmuramoyl-L-alanyl-D-glutamyl-meso-2,6-diaminopimeloyl-D-alanyl-D-alanine (R05630, EC 2.7.8.13). Catalysed by phospho-N-acetylmuramoyl-pentapeptide-transferase: mraY.
  Undecaprenyl-diphospho-N-acetylmuramoyl-L-alanyl-D-glutamyl-meso-2,6-diaminopimeloyl-D-alanyl-D-alanine => Undecaprenyl-diphospho-N-acetylmuramoyl-(N-acetylglucosamine)-L-alanyl-D-glutamyl-meso-2,6-diaminopimeloyl-D-alanyl-D-alanine. Undecaprenyl-diphospho-N-acetylmuramoyl-L-alanyl-D-glutamyl-meso-2,6-diaminopimeloyl-D-alanyl-D-alanine + UDP-N-acetyl-alpha-D-glucosamine <=> Undecaprenyl-diphospho-N-acetylmuramoyl-(N-acetylglucosamine)-L-alanyl-D-glutamyl-meso-2,6-diaminopimeloyl-D-alanyl-D-alanine + UDP (R05032, EC 2.4.1.227). Catalysed by UDP-N-acetylglucosamine--N-acetylmuramyl-(pentapeptide) pyrophosphoryl-undecaprenol N-acetylglucosamine transferase: murG.
  UDP-N-acetyl-3-(1-carboxyvinyl)-D-glucosamine => UDP-N-acetylmuramate. UDP-N-acetylmuramate + NADP+ <=> UDP-N-acetyl-3-(1-carboxyvinyl)-D-glucosamine + NADPH + H+ (R03192, EC 1.3.1.98). Catalysed by UDP-N-acetylmuramate dehydrogenase: murB.
  D-Alanine <=> D-Alanyl-D-alanine. ATP + 2 D-Alanine <=> ADP + Orthophosphate + D-Alanyl-D-alanine (R01150, EC 6.3.2.4). Catalysed by D-alanine-D-alanine ligase: ddl (TUE45_06078).
  trans,trans-Farnesyl diphosphate => di-trans,poly-cis-Undecaprenyl diphosphate. trans,trans-Farnesyl diphosphate + 8 Isopentenyl diphosphate <=> di-trans,poly-cis-Undecaprenyl diphosphate + 8 Diphosphate (R06447, EC 2.5.1.31). Catalysed by undecaprenyl diphosphate synthase: uppS (TUE45_00548), TUE45_03107.
  di-trans,poly-cis-Undecaprenyl diphosphate => di-trans,poly-cis-Undecaprenyl phosphate. di-trans,poly-cis-Undecaprenyl diphosphate + H2O <=> di-trans,poly-cis-Undecaprenyl phosphate + Orthophosphate (R05627, EC 3.6.1.27). Catalysed by undecaprenyl-diphosphatase: uppP_1 (TUE45_01069), uppP_2 (TUE45_01723); undecaprenyl-diphosphatase: bcrC (TUE45_04661).

[Other genes on the map]
  ponA1_4 (TUE45_05559): Penicillin-binding protein 1A [K05366; EC 2.4.99.28, 3.4.16.4]
  ftsW_1 (TUE45_02613): Lipid II flippase FtsW [K03588; EC 2.4.99.28]
  ftsW_2 (TUE45_03865): Lipid II flippase FtsW [K03588; EC 2.4.99.28]
  ftsW_3 (TUE45_05815): Lipid II flippase FtsW [K03588; EC 2.4.99.28]
  mrdB (TUE45_03211): Rod shape-determining protein RodA [K05837; EC 2.4.99.28]
  pbpB_2 (TUE45_03212): Penicillin-binding protein 2B [K05515; EC 3.4.16.4]
  pbpB_1 (TUE45_02618): Penicillin-binding protein PbpB [K03587; EC 3.4.16.4]
  pbpA_1 (TUE45_02358): Penicillin-binding protein A [K05364]
  pbpA_2 (TUE45_03864): Penicillin-binding protein A [K05364]
  pbpA_5 (TUE45_05814): Penicillin-binding protein A [K05364]
  pbpA_6 (TUE45_06104): Penicillin-binding protein A [K05364]
  dacF (TUE45_02850): D-alanyl-D-alanine carboxypeptidase DacF precursor [K07258; EC 3.4.16.4]
  TUE45_03903: D-alanyl-D-alanine carboxypeptidase precursor [K07258; EC 3.4.16.4]
  pbpG_1 (TUE45_04332): D-alanyl-D-alanine endopeptidase precursor [K07258; EC 3.4.16.4]
  dacD (TUE45_05366): D-alanyl-D-alanine carboxypeptidase DacD precursor [K07258; EC 3.4.16.4]
  TUE45_06452: D-alanyl-D-alanine carboxypeptidase precursor [K07258; EC 3.4.16.4]
  dac (TUE45_04903): D-alanyl-D-alanine carboxypeptidase precursor [K07259; EC 3.4.16.4, 3.4.21.-]
